Pathway: Bacterial chemotaxis - Dissulfurispira thermophila
KEGG pathway dtp02030
Organism: Dissulfurispira thermophila (Prokaryotes > Bacteria > Nitrospirota > Dissulfurispira)
Derived from the reference map by orthology, which does not show that the pathway is active here.
Class: Cellular Processes > Cell motility

Chemotaxis is the process by which cells sense chemical gradients in their environment and then move towards more favorable conditions. In chemotaxis, events at the receptors control autophosphorylation of the CheA histidine kinase, and the phosphohistidine is the substrate for the response regulator CheY, which catalyzes the transfer of the phosphoryl group to a conserved aspartate. The resulting CheY-P can interact with the switch mechanism in the motor. This interaction causes a change in behavior, such as in direction or speed of rotation of flagella.

## Interactions and regulation (reference wiring, genes placed by orthology)
- JZK55_01100 [cheA]/JZK55_13710 [cheA] activates JZK55_13720 [cheY]/JZK55_13730 [cheY], cheB_1/cheB_2/JZK55_02420 [cheB] and cheV_1/cheV_2 by phosphorylation.
- cheB_1/cheB_2/JZK55_02420 [cheB] activates and inhibits mcp40H-5 group (mcp40H-5, JZK55_01280 [mcp], JZK55_02630 [mcp], JZK55_02750 [mcp], JZK55_03340 [mcp], JZK55_11180 [mcp], JZK55_13610 [mcp], JZK55_13650 [mcp], JZK55_18240 [mcp], JZK55_18330 [mcp]) by demethylation.
- mcp40H-5 group activates the complex of JZK55_01150 [cheW]/JZK55_02760 [cheW] + JZK55_01100 [cheA]/JZK55_13710 [cheA].
- JZK55_13720 [cheY]/JZK55_13730 [cheY] acts indirectly on the complex of JZK55_13840 [fliN] + fliM + fliG.
- The complex of JZK55_13840 [fliN] + fliM + fliG acts indirectly on the complex of JZK55_10130 [motA]/JZK55_10160 [motA] + JZK55_10140 [motB]/JZK55_10170 [motB].
- JZK55_01110 [cheR]/JZK55_13740 [cheR] activates and inhibits mcp40H-5 group by methylation.
- JZK55_13690 [cheZ] inhibits JZK55_13720 [cheY]/JZK55_13730 [cheY] by dephosphorylation.
- JZK55_13840 [fliN] inhibits JZK55_13720 [cheY]/JZK55_13730 [cheY] by dephosphorylation.

## Genes
- JZK55_01280: hypothetical protein [K03406]
- mcp40H-5 (JZK55_01670): chemotaxis protein [K03406]
- JZK55_02630: hypothetical protein [K03406]
- JZK55_02750: hypothetical protein [K03406]
- JZK55_03340: hypothetical protein [K03406]
- JZK55_11180: hypothetical protein [K03406]
- JZK55_13610: hypothetical protein [K03406]
- JZK55_13650: hypothetical protein [K03406]
- JZK55_18240: hypothetical protein [K03406]
- JZK55_18330: hypothetical protein [K03406]
- JZK55_01100: hybrid sensor histidine kinase/response regulator [K03407; EC 2.7.13.3]
- JZK55_13710: chemotaxis protein CheA [K03407; EC 2.7.13.3]
- JZK55_01150: chemotaxis protein CheW [K03408]
- JZK55_02760: chemotaxis protein CheW [K03408]
- JZK55_13720: two-component system response regulator [K03413]
- JZK55_13730: response regulator [K03413]
- JZK55_13690: chemotaxis protein CheZ [K03414]
- cheB_1 (JZK55_01120): chemotaxis response regulator protein-glutamate methylesterase [K03412; EC 3.1.1.61, 3.5.1.44]
- JZK55_02420: hypothetical protein [K03412; EC 3.1.1.61, 3.5.1.44]
- cheB_2 (JZK55_13640): chemotaxis response regulator protein-glutamate methylesterase [K03412; EC 3.1.1.61, 3.5.1.44]
- cheV_1 (JZK55_01650): fused signal transduction protein/response regulator [K03415]
- cheV_2 (JZK55_08120): fused signal transduction protein/response regulator [K03415]
- JZK55_01110: hypothetical protein [K00575; EC 2.1.1.80]
- JZK55_13740: chemotaxis protein [K00575; EC 2.1.1.80]
- fliG (JZK55_13950): flagellar motor switch protein FliG [K02410]
- fliM (JZK55_13850): flagellar motor switch protein FliM [K02416]
- JZK55_13840: hypothetical protein [K02417]
- JZK55_10130: chemotaxis protein MotA [K02556]
- JZK55_10160: flagellar motor stator protein MotA [K02556]
- JZK55_10140: chemotaxis protein MotB [K02557]
- JZK55_10170: hypothetical protein [K02557]
